TRNA-queuosine biosynthesis in Bartonella kosoyi

Class: tRNA modification. Proteins placed by automatic annotation (unreviewed entries).

Member: tRNA-guanosine(34) preQ1 transglycosylase (EC 2.4.2.29). Genes: tgt (D1093_03945, A0A5B9CWL2)
  7-aminomethyl-7-carbaguanine + guanosine(34) in tRNA = 7-aminomethyl-7-carbaguanosine(34) in tRNA + guanine [RHEA:24104]
